Protein biosynthesis > organelle machinery > mitochondrial ribosome biogenesis > small ribosomal subunit proteome > component mS29
Cucumis sativus, MapMan bin assignment (MapMan store resource 536)

Identifier: 17.6.1.3.22
Parent bin: Protein biosynthesis > organelle machinery > mitochondrial ribosome biogenesis > small ribosomal subunit proteome

Genes assigned to this bin (2):
- csav3_6g022490
- csav3_1g036740
